Type IVB secretion/DNA transfer system in Palaeococcus pacificus DY20341

Genome GCF_000725425.1 (Euryarchaeota); 1 of 7 orthologous groups present.

- DotG, Type IVB secretion/DNA transfer system protein DotG/IcmE, contains pentapeptide repeats (COG1357): PAP_RS05830 (WP_048165120.1, 591 aa)
Not found in this genome: DotC (COG6034), DotD (COG6035), DotE (COG6036), DotF (COG6037), DotH (COG6038), DotN (COG6039)
